Organism: Phytophthora cactorum. Proteins placed by automatic annotation (unreviewed entries).

Other members. Genes: PC110_g12659 (A0A329S245)

Pathway: nitrate reduction (assimilation) (nitrogen metabolism) in Phytophthora cactorum.
